MapMan bin: Chromatin organisation > post-translational histone modification > histone lysine methylation > COMPASS histone trimethylation complex > component WDR5
Species: Petunia axillaris
Database: MapMan bin assignment (PLAZA 5.0)
Identifier: 12.3.3.1.3
Parent bin: Chromatin organisation > post-translational histone modification > histone lysine methylation > COMPASS histone trimethylation complex

Genes assigned to this bin (2):
- Peaxi162Scf00641g00318
- Peaxi162Scf00939g00121
